TRNA-queuosine biosynthesis in Bradyrhizobium valentinum

Class: tRNA modification. Proteins placed by automatic annotation (unreviewed entries).

Member: preQ1 synthase (EC 1.7.1.13). Genes: queF (CP49_16735, A0A0R3KDB7)
  7-aminomethyl-7-carbaguanine + 2 NADP(+) = 7-cyano-7-carbaguanine + 2 NADPH + 3 H(+) [RHEA:13409]
Member: tRNA-guanosine(34) preQ1 transglycosylase (EC 2.4.2.29). Genes: tgt (CP49_27875, A0A0R3KNI0)
  7-aminomethyl-7-carbaguanine + guanosine(34) in tRNA = 7-aminomethyl-7-carbaguanosine(34) in tRNA + guanine [RHEA:24104]
Member: S-adenosylmethionine:tRNA ribosyltransferase-isomerase (EC 2.4.99.17). Genes: queA (CP49_27925, A0A0R3L5T2)
  7-aminomethyl-7-carbaguanosine(34) in tRNA + S-adenosyl-L-methionine = epoxyqueuosine(34) in tRNA + adenine + L-methionine + 2 H(+) [RHEA:32155]
Member: epoxyqueuosine reductase (EC 1.17.99.6). Genes: queG (CP49_27025, A0A0R3M5C1)
  epoxyqueuosine(34) in tRNA + AH2 = queuosine(34) in tRNA + A + H2O [RHEA:32159]
